AGORA2 Serratia fonticola GS2: Glycine, serine, alanine, and threonine metabolism
Organism: Serratia fonticola GS2
21 reactions and 26 genes.

1. Aminoacetone:Oxygen Oxidoreductase (Deaminating) (Flavin-Containing) (AACTOOR), EC 1.4.3.21, 1.4.3.4, 1.4.3.6
   ammonioacetone + Water + O2 => Hydrogen peroxide + methylglyoxal + Ammonium  (cytosol)
   Genes: Serratia_fonticola_GS2__.RAST.CDS.1938

2. aspartate kinase, irreversible (ASPKi)
   L-aspartate + ATP => 4-Phospho-L-aspartate + ADP  (cytosol)
   Genes: Serratia_fonticola_GS2__.RAST.CDS.815 or Serratia_fonticola_GS2__.RAST.CDS.183 or Serratia_fonticola_GS2__.RAST.CDS.3472 or Serratia_fonticola_GS2__.RAST.CDS.5829 or Serratia_fonticola_GS2__.RAST.CDS.1494

3. aspartate-semialdehyde dehydrogenase (ASAD), EC 1.2.1.11
   L-Aspartate 4-semialdehyde + Nicotinamide adenine dinucleotide phosphate + hydrogenphosphate <=> 4-Phospho-L-aspartate + proton + Nicotinamide adenine dinucleotide phosphate - reduced  (cytosol)
   Genes: Serratia_fonticola_GS2__.RAST.CDS.924

4. pro-D[c]:oxygen oxidoreductase (deaminating) (D_PROHOX), EC 1.4.3.3
   O2 + D-proline => 1-pyrroline-2-carboxylate + Hydrogen peroxide + proton  (cytosol)
   Genes: Serratia_fonticola_GS2__.RAST.CDS.3487

5. homoserine dehydrogenase (NADH) (HSDx), EC 1.1.1.3
   L-homoserine + Nicotinamide adenine dinucleotide <=> L-Aspartate 4-semialdehyde + proton + Nicotinamide adenine dinucleotide - reduced  (cytosol)
   Genes: Serratia_fonticola_GS2__.RAST.CDS.1494 or Serratia_fonticola_GS2__.RAST.CDS.815

6. homoserine dehydrogenase (NADPH) (HSDy), EC 1.1.1.3
   L-homoserine + Nicotinamide adenine dinucleotide phosphate <=> L-Aspartate 4-semialdehyde + proton + Nicotinamide adenine dinucleotide phosphate - reduced  (cytosol)
   Genes: Serratia_fonticola_GS2__.RAST.CDS.815 or Serratia_fonticola_GS2__.RAST.CDS.1494

7. homoserine kinase (HSK), EC 2.7.1.39
   ATP + L-homoserine => ADP + proton + O-phosphonato-L-homoserine(2-)  (cytosol)
   Genes: Serratia_fonticola_GS2__.RAST.CDS.1495

8. Threonine Synthase (THRS), EC 4.2.3.1
   Water + O-phosphonato-L-homoserine(2-) => hydrogenphosphate + L-threonine  (cytosol)
   Genes: Serratia_fonticola_GS2__.RAST.CDS.1496

9. Threonine aldolase (THRAi)
   L-threonine => Acetaldehyde + Glycine  (cytosol)
   Genes: Serratia_fonticola_GS2__.RAST.CDS.2695

10. glycine-cleavage complex (GCCa), EC 1.4.4.2
   Glycine + proton + Lipoylprotein => S-Aminomethyldihydrolipoylprotein + Carbon dioxide  (cytosol)
   Genes: Serratia_fonticola_GS2__.RAST.CDS.5267

11. glycine cleavage complex (GCCb), EC 2.1.2.10
   S-Aminomethyldihydrolipoylprotein + 5,6,7,8-Tetrahydrofolate => Dihydrolipolprotein + 5,10-Methylenetetrahydrofolate + Ammonium  (cytosol)
   Genes: Serratia_fonticola_GS2__.RAST.CDS.5269 and Serratia_fonticola_GS2__.RAST.CDS.5268

12. glycine-cleavage complex (GCCc), EC 1.8.1.4
   Dihydrolipolprotein + Nicotinamide adenine dinucleotide => proton + Lipoylprotein + Nicotinamide adenine dinucleotide - reduced  (cytosol)
   Genes: Serratia_fonticola_GS2__.RAST.CDS.828 or (Serratia_fonticola_GS2__.RAST.CDS.5267 and Serratia_fonticola_GS2__.RAST.CDS.5268) or unknown genes and Serratia_fonticola_GS2__.RAST.CDS.5268)

13. Glycine Hydroxymethyltransferase, Reversible (GHMT2r), EC 2.1.2.1
   L-serine + 5,6,7,8-Tetrahydrofolate <=> Glycine + Water + 5,10-Methylenetetrahydrofolate  (cytosol)
   Genes: Serratia_fonticola_GS2__.RAST.CDS.4963

14. glycine C-acetyltransferase irreversible (GLYATi)
   Acetyl-CoA + Glycine => L-2-amino-3-oxobutanoic acid + Coenzyme A  (cytosol)
   Genes: Serratia_fonticola_GS2__.RAST.CDS.734

15. L-threonine dehydrogenase (THRD), EC 1.1.1.103
   Nicotinamide adenine dinucleotide + L-threonine => L-2-amino-3-oxobutanoic acid + proton + Nicotinamide adenine dinucleotide - reduced  (cytosol)
   Genes: Serratia_fonticola_GS2__.RAST.CDS.735

16. L-Threonine Deaminase (THRD_L), EC 4.3.1.19
   L-threonine => 2-Oxobutanoate + Ammonium  (cytosol)
   Genes: Serratia_fonticola_GS2__.RAST.CDS.850

17. 3-Phospho-D-glycerateNAD+ 2-oxidoreductase (PGCDr), EC 1.1.1.95
   3-Phospho-D-glycerate + Nicotinamide adenine dinucleotide <=> 3-phosphonatooxypyruvate(3-) + proton + Nicotinamide adenine dinucleotide - reduced  (cytosol)
   Genes: Serratia_fonticola_GS2__.RAST.CDS.2382 or Serratia_fonticola_GS2__.RAST.CDS.5277

18. Phosphoserine Transaminase (PSERT), EC 2.6.1.52
   3-phosphonatooxypyruvate(3-) + L-glutamate => 2-Oxoglutarate + O-Phospho-L-serine  (cytosol)
   Genes: Serratia_fonticola_GS2__.RAST.CDS.2733

19. Phosphoserine Phosphatase (L-Serine) (PSP_L), EC 3.1.3.3
   Water + O-Phospho-L-serine => hydrogenphosphate + L-serine  (cytosol)
   Genes: Serratia_fonticola_GS2__.RAST.CDS.1419 or Serratia_fonticola_GS2__.RAST.CDS.2649

20. serine-pyruvate aminotransferase (SPTc), EC 2.6.1.51
   Pyruvate + L-serine <=> L-alanine + 3-hydroxypyruvate  (cytosol)
   Genes: Serratia_fonticola_GS2__.RAST.CDS.1858 and Serratia_fonticola_GS2__.RAST.CDS.1858

21. d_Serine deaminase (SERD_D), EC 4.3.1.18
   D-serine => Ammonium + Pyruvate  (cytosol)
   Genes: Serratia_fonticola_GS2__.RAST.CDS.4319

Genes: Serratia_fonticola_GS2__.RAST.CDS.1938, Serratia_fonticola_GS2__.RAST.CDS.924, Serratia_fonticola_GS2__.RAST.CDS.815, Serratia_fonticola_GS2__.RAST.CDS.183, Serratia_fonticola_GS2__.RAST.CDS.3472, Serratia_fonticola_GS2__.RAST.CDS.5829, Serratia_fonticola_GS2__.RAST.CDS.1494, Serratia_fonticola_GS2__.RAST.CDS.3487, Serratia_fonticola_GS2__.RAST.CDS.5267, Serratia_fonticola_GS2__.RAST.CDS.5269, Serratia_fonticola_GS2__.RAST.CDS.5268, Serratia_fonticola_GS2__.RAST.CDS.828, Serratia_fonticola_GS2__.RAST.CDS.4963, Serratia_fonticola_GS2__.RAST.CDS.734, Serratia_fonticola_GS2__.RAST.CDS.1495, Serratia_fonticola_GS2__.RAST.CDS.2382, Serratia_fonticola_GS2__.RAST.CDS.5277, Serratia_fonticola_GS2__.RAST.CDS.2733, Serratia_fonticola_GS2__.RAST.CDS.1419, Serratia_fonticola_GS2__.RAST.CDS.2649, Serratia_fonticola_GS2__.RAST.CDS.4319, Serratia_fonticola_GS2__.RAST.CDS.1858, Serratia_fonticola_GS2__.RAST.CDS.2695, Serratia_fonticola_GS2__.RAST.CDS.735, Serratia_fonticola_GS2__.RAST.CDS.850, Serratia_fonticola_GS2__.RAST.CDS.1496